Protein lipoylation via endogenous pathway in Streptomyces jeddahensis

Class: Protein modification. Proteins placed by automatic annotation (unreviewed entries).

Sub-pathway: protein N(6)-(lipoyl)lysine from octanoyl-[acyl-carrier-protein]
Step 1 of 2: lipoyl(octanoyl) transferase (EC 2.3.1.181). Genes: lipB (STSP_09620, A0A177HY52)
  octanoyl-[ACP] + L-lysyl-[protein] = N(6)-octanoyl-L-lysyl-[protein] + holo-[ACP] + H(+) [RHEA:17665]
Step 2 of 2: lipoyl synthase (EC 2.8.1.8). Genes: lipA (STSP_09630, A0A177HXQ3)
  [[Fe-S] cluster scaffold protein carrying a second [4Fe-4S](2+) cluster] + N(6)-octanoyl-L-lysyl-[protein] + 2 oxidized [2Fe-2S]-[ferredoxin] + 2 S-adenosyl-L-methionine + 4 H(+) = [[Fe-S] cluster scaffold protein] + N(6)-[(R)-dihydrolipoyl]-L-lysyl-[protein] + 4 Fe(3+) + 2 hydrogen sulfide + 2 5'-deoxyadenosine + 2 L-methionine + 2 reduced [2Fe-2S]-[ferredoxin] [RHEA:16585]
